Phospholipid metabolism in Kingella kingae ATCC 23330

Class: Lipid metabolism. Proteins placed by automatic annotation (unreviewed entries).

Member: acyl phosphate:glycerol-3-phosphate acyltransferase (EC 2.3.1.275). Genes: plsY (HMPREF0476_0804, F5S6H1)
  an acyl phosphate + sn-glycerol 3-phosphate = a 1-acyl-sn-glycero-3-phosphate + phosphate [RHEA:34075]
Member: phosphate acyltransferase (EC 2.3.1.274). Genes: plsX (HMPREF0476_0142, F5S4K9)
  a fatty acyl-[ACP] + phosphate = an acyl phosphate + holo-[ACP] [RHEA:42292]
